Regulon: ORGLA09G0002900 targets
Species: Oryza glaberrima
Database: PlantRegMap
Method: promoter motif matches that lie in conserved elements or pass the FunTFBS conservation filter

Targets with a functional binding site (FunTFBS) (13):
EPlOGLG00000008187, EPlOGLG00000013449, EPlOGLG00000018881, EPlOGLG00000026101, EPlOGLG00000034656, EPlOGLG00000035147, ORGLA01G0021100, ORGLA01G0093200, ORGLA01G0393600, ORGLA03G0376400, ORGLA04G0208700, ORGLA10G0124200, ORGLA12G0056700

Targets with a motif in a conserved element (78):
EPlOGLG00000001130 EPlOGLG00000001725 EPlOGLG00000002232 EPlOGLG00000004661 EPlOGLG00000006134 EPlOGLG00000007022 EPlOGLG00000007203 EPlOGLG00000008341 EPlOGLG00000009468 EPlOGLG00000010333 EPlOGLG00000010793 EPlOGLG00000016011 EPlOGLG00000016888 EPlOGLG00000019141 EPlOGLG00000020794 EPlOGLG00000020873 EPlOGLG00000023577 EPlOGLG00000023793 EPlOGLG00000028170 EPlOGLG00000028494 EPlOGLG00000030794 EPlOGLG00000031100 EPlOGLG00000034850 EPlOGLG00000035722 EPlOGLG00000035723
EPlOGLG00000037426 EPlOGLG00000037735 EPlOGLG00000037926 EPlOGLG00000038130 EPlOGLG00000041097 ndhK ORGLA01G0015100 ORGLA01G0041900 ORGLA01G0080800 ORGLA01G0120900 ORGLA01G0125100 ORGLA01G0268200 ORGLA01G0293300 ORGLA01G0342800 ORGLA01G0404600 ORGLA02G0020400 ORGLA02G0124800 ORGLA02G0248800 ORGLA02G0251400 ORGLA02G0254400 ORGLA02G0337900 ORGLA03G0043400 ORGLA03G0064700 ORGLA03G0064800 ORGLA03G0120600
ORGLA03G0190100 ORGLA03G0280900 ORGLA04G0169100 ORGLA04G0259400 ORGLA05G0150800 ORGLA05G0159000 ORGLA05G0241700 ORGLA06G0153100 ORGLA06G0162300 ORGLA06G0244400 ORGLA06G0290000 ORGLA07G0019900 ORGLA07G0117900 ORGLA07G0196100 ORGLA08G0004500 ORGLA08G0112800 ORGLA09G0029500 ORGLA09G0122100 ORGLA10G0090900 ORGLA10G0134100 ORGLA10G0141400 ORGLA11G0210400 ORGLA12G0052000 ORGLA12G0120400 ORGLA12G0143300
ORGLA12G0151700 ORGLA12G0177200 rps14
